A KEGG organism pathway
Organism: Arcobacter venerupis (Prokaryotes > Bacteria > Campylobacterota > Arcobacter)
The steps and any description are KEGG's general ones. This genome's genes are matched to them by orthology.

Interactions and regulation (reference wiring, genes placed by orthology):
- AVENP_0850 [acrA] group (AVENP_0850 [acrA], AVENP_1132 [acrA], AVENP_2101 [acrA], AVENP_2981 [acrA], AVENP_3107 [acrA]) binds AVENP_0851 [acrB] group (AVENP_0851 [acrB], AVENP_1133 [acrB], AVENP_2102 [acrB], AVENP_2982 [acrB], AVENP_3108 [acrB]).
- The complex of AVENP_0850 [acrA] group + AVENP_0851 [acrB] group binds AVENP_0395 [tolC] group (AVENP_0395 [tolC], AVENP_0578 [tolC], AVENP_0606 [tolC], AVENP_0852 [tolC], AVENP_1131 [tolC], AVENP_1842 [tolC], AVENP_2100 [tolC]).
- lpxA activates KDO2-lipid A.
- dltD binds dltB.

Genes:
- AVENP_3133: phosphoethanolamine transferase [K03760; EC 2.7.8.43]
- amiA (AVENP_0898): N-acetylmuramoyl-L-alanine amidase [K01448; EC 3.5.1.28]
- htrA (AVENP_2850): periplasmic heat shock serine protease HtrA, Do family [K04771; EC 3.4.21.107]
- AVENP_0850: RND family efflux system, membrane fusion protein [K03585]
- AVENP_1132: RND family efflux system, membrane fusion protein [K03585]
- AVENP_2101: RND family efflux system, membrane fusion protein [K03585]
- AVENP_2981: RND family efflux system, membrane fusion protein [K03585]
- AVENP_3107: RND family efflux system, membrane fusion protein [K03585]
- AVENP_0851: RND family efflux system, inner membrane transporter, AcrB family [K18138]
- AVENP_1133: RND family efflux system, inner membrane transporter, AcrB family [K18138]
- AVENP_2102: RND family efflux system, inner membrane transporter, AcrB family [K18138]
- AVENP_2982: RND family efflux system, inner membrane transporter, AcrB family [K18138]
- AVENP_3108: RND family efflux system, inner membrane transporter, AcrB family [K18138]
- AVENP_0395: RND family efflux system, outer membrane channel protein, TolC family [K12340]
- AVENP_0578: RND family efflux system, outer membrane channel protein, TolC family [K12340]
- AVENP_0606: RND family efflux system, outer membrane channel protein, TolC family [K12340]
- AVENP_0852: RND family efflux system, outer membrane channel protein, TolC family [K12340]
- AVENP_1131: RND family efflux system, outer membrane channel protein, TolC family [K12340]
- AVENP_1842: RND family efflux system, outer membrane channel protein, TolC family [K12340]
- AVENP_2100: RND family efflux system, outer membrane channel protein, TolC family [K12340]
- lpxA (AVENP_2992): UDP-N-acetylglucosamine acyltransferase [K00677; EC 2.3.1.129]
- dltA (AVENP_1462): D-alanine--[D-alanyl carrier protein] ligase [K03367; EC 6.1.1.13]
- dltB (AVENP_1461): peptidoglycan:teichoic acid D-alanyltransferase [K03739]
- dltD (AVENP_1459): D-alanyl carrier protein:peptidoglycan D-alanyltransferase [K03740]

The pathway described above: Cationic antimicrobial peptide (CAMP) resistance - Arcobacter venerupis
KEGG pathway avp01503
Class: Human Diseases > Drug resistance: antimicrobial

Cationic antimicrobial peptides (CAMPs) play an important role in host defense against microbial infection and are key components of the innate immune response. These are found among all classes of life ranging from prokaryotes to humans. In addition to the natural peptides, thousands of synthetic variants have been produced. CAMPs weaken the integrity of the bacterial inner and outer membranes and subsequently kill bacterial cells. On the other hand, bacteria have developed a number of mechanisms against CAMPs. These resistance mechanisms include decreased affinity to CAMPs by substitution of anionic cell surface constituents with cationic molecules; biosynthesis and crosslinking of cell envelope components; external trapping mechanisms that bind or neutralize the CAMPs by direct secretion of proteins, or the release of CAMPs binding molecules from the host cell surface; membrane efflux pumps; and production of peptidases.
